Organism: Aerococcus sanguinicola. Proteins placed by automatic annotation (unreviewed entries).

Sub-pathway: D-glyceraldehyde 3-phosphate and beta-D-fructose 6-phosphate from D-ribose 5-phosphate and D-xylulose 5-phosphate (non-oxidative stage)
Step 2 of 3: transaldolase (EC 2.2.1.2). Genes: tal (AWM72_00455, A0A0X8FA11)
  D-sedoheptulose 7-phosphate + D-glyceraldehyde 3-phosphate = D-erythrose 4-phosphate + beta-D-fructose 6-phosphate [RHEA:17053]

Pathway: pentose phosphate pathway (carbohydrate degradation) in Aerococcus sanguinicola.
